# Protein translocation > endoplasmic reticulum > co-translational insertion system > Sec61 subcomplex > subunit beta

Organism: Capsicum annuum
Source: MapMan bin assignment (PLAZA 5.0)

Genes assigned to this bin (3):
- CAN.G1742.1
- CAN.G934.3
- CAN.G365.6

Identifier: 23.3.1.3.2
Parent bin: Protein translocation > endoplasmic reticulum > co-translational insertion system > Sec61 subcomplex
